DNA damage response > nucleotide excision repair (NER) > multi-functional TFIIh complex > core module > subunit TFB2
Cucumis sativus L., MapMan bin assignment (PLAZA 5.0)

Identifier: 14.6.3.2.5
Parent bin: DNA damage response > nucleotide excision repair (NER) > multi-functional TFIIh complex > core module

Genes assigned to this bin (1):
- CsaV3_6G050060
